Organism: Haloplanus aerogenes. Proteins placed by automatic annotation (unreviewed entries).

Sub-pathway: AMP from IMP
Step 1 of 2: adenylosuccinate synthase (EC 6.3.4.4). Genes: purA (DU502_05560, A0A3G8QT23)
  IMP + L-aspartate + GTP = N(6)-(1,2-dicarboxyethyl)-AMP + GDP + phosphate + 2 H(+) [RHEA:15753]
Step 2 of 2: adenylosuccinate lyase (EC 4.3.2.2). Genes: DU502_09130 (A0A3G8QSX0)
  N(6)-(1,2-dicarboxyethyl)-AMP = fumarate + AMP [RHEA:16853]
  (2S)-2-[5-amino-1-(5-phospho-beta-D-ribosyl)imidazole-4-carboxamido]succinate = 5-amino-1-(5-phospho-beta-D-ribosyl)imidazole-4-carboxamide + fumarate [RHEA:23920]

Pathway: AMP biosynthesis via de novo pathway (purine metabolism) in Haloplanus aerogenes.
